One subsystem of EMBL GEMs Hugenholtzia roseola DSM 9546, a genome-scale metabolic model of Hugenholtzia roseola DSM 9546: 4 reactions and 3 genes.
The model file names no subsystems; reactions are grouped by the subsystem or pathway that their identifiers have in BiGG, VMH, KEGG or MetaCyc, so a group may be only a fragment of its pathway.

1. Acetate kinase, EC 2.7.2.15
   Acetate + ATP <-> Acetyl phosphate + ADP  (cytosol)
   Genes: WP_027003561.1

2. Acetyl-CoA synthetase, EC 6.2.1.1
   Acetate + ATP + CoA -> Acetyl-CoA + AMP + Diphosphate  (cytosol)
   Genes: WP_027003985.1

3. Aldose reductase (acetol)
   Acetol + H+ + NADPH -> (S)-Propane-1,2-diol + NADP+  (cytosol)

4. Oxaloacetate decarboxylase, EC 4.1.1.3
   H+ + Oxaloacetate -> CO2 + Pyruvate  (cytosol)
   Genes: WP_027001195.1

Subsystem: Pyruvate metabolism